Organism: Pseudodesulfovibrio aespoeensis Aspo-2. Proteins placed by automatic annotation (unreviewed entries).

Sub-pathway: menaquinol from 1,4-dihydroxy-2-naphthoate
Step 2 of 2: demethylmenaquinone methyltransferase (EC 2.1.1.163). Genes: menG (Daes_0797, E6VQT7)
  a 2-demethylmenaquinol + S-adenosyl-L-methionine = a menaquinol + S-adenosyl-L-homocysteine + H(+) [RHEA:42640]

Not placed at a step:
Member: futalosine hydrolase (EC 3.2.2.26). Genes: mqnB (Daes_0800, E6VQU0)
  futalosine + H2O = dehypoxanthine futalosine + hypoxanthine [RHEA:25904]
Member: aminodeoxyfutalosine synthase (EC 2.5.1.120). Genes: mqnE (Daes_2223, E6VT70)
  3-[(1-carboxyvinyl)-oxy]benzoate + S-adenosyl-L-methionine + H2O = 6-amino-6-deoxyfutalosine + hydrogencarbonate + L-methionine + H(+) [RHEA:33075]
Member: cyclic dehypoxanthinyl futalosine synthase (EC 1.21.98.1). Genes: mqnC (Daes_2224, E6VT71)
  dehypoxanthine futalosine + S-adenosyl-L-methionine = cyclic dehypoxanthinylfutalosinate + 5'-deoxyadenosine + L-methionine + H(+) [RHEA:33083]
Member: 5,8-dihydroxy-2-naphthoate synthase (EC 4.1.99.29). Genes: mqnD (Daes_2221, E6VT68)
  cyclic dehypoxanthinylfutalosinate = 1,4-dihydroxy-6-naphthoate + dihydroxyacetone [RHEA:33087]
Member: chorismate dehydratase (EC 4.2.1.151). Genes: mqnA (Daes_2225, E6VT72)
  chorismate = 3-[(1-carboxyvinyl)-oxy]benzoate + H2O [RHEA:40051]

Pathway: menaquinone biosynthesis (quinol/quinone metabolism) in Pseudodesulfovibrio aespoeensis Aspo-2.
